Transport, Outer Membrane Porin in Desulfurella acetivorans A63
Subsystem of EMBL GEMs Desulfurella acetivorans A63, a genome-scale metabolic model of Desulfurella acetivorans A63. It holds 26 reactions and 3 genes.
The model file names no subsystems; reactions are grouped by the subsystem or pathway that their identifiers have in BiGG, VMH, KEGG or MetaCyc, so a group may be only a fragment of its pathway.

reaction | equation | compartment | EC | gene rule | PMID
3 hydroxyphenylacetic acid transport via diffusion extracellular to periplasm | 3 Hydroxyphenylacetic acid [extracellular space] <-> 3 Hydroxyphenylacetic acid [periplasm] | several | - | - | -
Acetoacetate transport via diffusion (extracellular to periplasm) | Acetoacetate [extracellular space] <-> Acetoacetate [periplasm] | several | - | - | -
L-alanine transport via diffusion (extracellular to periplasm) | L-Alanine [extracellular space] <-> L-Alanine [periplasm] | several | - | - | -
L-arginine transport via diffusion (extracellular to periplasm) | L-Arginine [extracellular space] <-> L-Arginine [periplasm] | several | - | - | -
Beta-alanine transport via diffusion (extracellular to periplasm) | Beta-Alanine [extracellular space] <-> Beta-Alanine [periplasm] | several | - | - | -
Butyrate transport via diffusion (extracellular to periplasm) | Butyrate (n-C4:0) [extracellular space] <-> Butyrate (n-C4:0) [periplasm] | several | - | - | -
Calcium (Ca+2) transport via diffusion (extracellular to periplasm) | Calcium [extracellular space] <-> Calcium [periplasm] | several | 3.6.3.8 | - | -
Chloride (Cl-1) transport via diffusion (extracellular to periplasm) | Chloride [extracellular space] <-> Chloride [periplasm] | several | - | - | -
D-serine transport via diffusion (extracellular to periplasm) | D-Serine [extracellular space] <-> D-Serine [periplasm] | several | - | - | -
Glycero-3-phosphoethanolamine transport via diffusion (extracellular to periplasm) | Sn-Glycero-3-phosphoethanolamine [extracellular space] <-> Sn-Glycero-3-phosphoethanolamine [periplasm] | several | - | - | -
Glycerophoglycerol transport via diffusion (extracellular to periplasm) | Glycerophosphoglycerol [extracellular space] <-> Glycerophosphoglycerol [periplasm] | several | - | - | -
Glycerol transport via diffusion (extracellular to periplasm) | Glycerol [extracellular space] <-> Glycerol [periplasm] | several | - | - | -
Glycine transport via diffusion (extracellular to periplasm) | Glycine [extracellular space] <-> Glycine [periplasm] | several | - | - | -
H2O transport via diffusion (extracellular to periplasm) | H2O [extracellular space] <-> H2O [periplasm] | several | - | WP_025391162.1 or WP_025391706.1 or WP_084323692.1 (can also be spontaneous) | -
H2s transport via diffusion (extracellular to periplasm) | Hydrogen sulfide [extracellular space] <-> Hydrogen sulfide [periplasm] | several | - | - | -
L-isoleucine transport via diffusion (extracellular to periplasm) | L-Isoleucine [extracellular space] <-> L-Isoleucine [periplasm] | several | - | - | -
Potassium transport via diffusion (extracellular to periplasm) | Potassium [extracellular space] <-> Potassium [periplasm] | several | - | - | -
L-leucine transport via diffusion (extracellular to periplasm) | L-Leucine [extracellular space] <-> L-Leucine [periplasm] | several | - | - | -
L-lysine transport via diffusion (extracellular to periplasm) | L-Lysine [extracellular space] <-> L-Lysine [periplasm] | several | - | - | -
Magnesium (Mg+2) transport via diffusion (extracellular to periplasm) | Magnesium [extracellular space] <-> Magnesium [periplasm] | several | - | - | -
Ammonia transport via diffusion (extracellular to periplasm) | Ammonium [extracellular space] <-> Ammonium [periplasm] | several | - | none (spontaneous) | -
Nickel transport via diffusion (extracellular to periplasm) | Nickel [extracellular space] <-> Nickel [periplasm] | several | - | - | -
Putrescine transport via diffusion (extracellular to periplasm) | Putrescine [extracellular space] <-> Putrescine [periplasm] | several | - | - | -
Tetrathionate transport via diffusion extracellular to periplasm | Tetrathionate [extracellular space] <-> Tetrathionate [periplasm] | several | - | - | -
L-threonine transport via diffusion (extracellular to periplasm) | L-Threonine [extracellular space] <-> L-Threonine [periplasm] | several | - | - | -
L-valine transport via diffusion (extracellular to periplasm) | L-Valine [extracellular space] <-> L-Valine [periplasm] | several | - | - | -